Organism: Tenacibaculum skagerrakense. Proteins placed by automatic annotation (unreviewed entries).

Sub-pathway: acetyl-CoA from acetate
Step 1 of 2: acetate kinase (EC 2.7.2.1). Genes: ackA (EV195_1108, A0A4R2NMS6)
  acetate + ATP = acetyl phosphate + ADP [RHEA:11352]
Step 2 of 2: phosphate acetyltransferase (EC 2.3.1.8). Genes: EV195_1107 (A0A4R2NMN5)
  acetyl-CoA + phosphate = acetyl phosphate + CoA [RHEA:19521]

Pathway: acetyl-CoA biosynthesis (metabolic intermediate biosynthesis) in Tenacibaculum skagerrakense.
